Glutamate metabolism in Flavonifractor plautii ERR2221305
Subsystem of AGORA2 Flavonifractor plautii ERR2221305, a genome-scale metabolic model of Flavonifractor plautii ERR2221305, version 2.01. It holds 5 reactions and 9 genes.

1. glutamate racemase, EC 5.1.1.3
   D-Glutamate <=> L-glutamate  (cytosol)
   Genes: ERR2221305.contigs.RAST.CDS.3409

2. Glutamine Synthetase, EC 6.3.1.2
   ATP + L-glutamate + Ammonium => ADP + L-glutamine + H+ + phosphate  (cytosol)
   Genes: ERR2221305.contigs.RAST.CDS.4102 or ERR2221305.contigs.RAST.CDS.4137

3. glutaminase, EC 1.4.1.13, 1.4.7.1, 3.5.1.2, 3.5.1.38, 4.3.3.6, 6.3.4.2, 6.3.5.2, 6.3.5.4, 6.3.5.5
   L-glutamine + H2O => L-glutamate + Ammonium  (cytosol)
   Genes: ERR2221305.contigs.RAST.CDS.2139

4. glutamate dehydrogenase (NADP), EC 1.4.1.4
   L-glutamate + H2O + NADP+ <=> 2-Oxoglutarate + H+ + NADPH + Ammonium  (cytosol)
   Genes: ERR2221305.contigs.RAST.CDS.1775

5. L-Glutamate:NADP+ oxidoreductase (transaminating), EC 1.4.1.13
   2 L-glutamate + NADP+ <=> 2-Oxoglutarate + L-glutamine + H+ + NADPH  (cytosol)
   Genes: ERR2221305.contigs.RAST.CDS.4100 and (ERR2221305.contigs.RAST.CDS.4099 or ERR2221305.contigs.RAST.CDS.1656 or ERR2221305.contigs.RAST.CDS.2821)